Organism: Candidatus Pseudothioglobus singularis PS1, genome GCF_001281385.1 (Gammaproteobacteria); 21 of 26 orthologous groups of one pathway present.

- AlaS, Alanyl-tRNA synthetase (COG0013; EC 6.1.1.7): W908_RS06800 (WP_053820799.1, 866 aa)
- ArgS, Arginyl-tRNA synthetase (COG0018; EC 6.1.1.19): W908_RS07875 (WP_053820642.1, 582 aa)
- AspS, Aspartyl-tRNA synthetase (COG0173; EC 6.1.1.12): W908_RS02915 (WP_053819855.1, 584 aa)
- CysS, Cysteinyl-tRNA synthetase (COG0215; EC 6.1.1.16): W908_RS00685 (WP_053819540.1, 459 aa)
- GatA, Asp-tRNAAsn/Glu-tRNAGln amidotransferase A subunit or related amidase (COG0154; EC 6.3.5.7): W908_RS06210 (WP_053820795.1, 479 aa)
- GatB, Asp-tRNAAsn/Glu-tRNAGln amidotransferase B subunit (COG0064): W908_RS06205 (WP_053820384.1, 475 aa)
- GatC, Asp-tRNAAsn/Glu-tRNAGln amidotransferase C subunit (COG0721): W908_RS06215 (WP_053820385.1, 95 aa)
- GlyS, Glycyl-tRNA synthetase beta subunit (COG0751; EC 6.1.1.14): W908_RS02730 (WP_053819827.1, 677 aa)
- GlyQ, Glycyl-tRNA synthetase alpha subunit (COG0752; EC 6.1.1.14): W908_RS02655 (WP_053819812.1, 298 aa)
- HisS, Histidyl-tRNA synthetase (COG0124; EC 6.1.1.21): W908_RS05925 (WP_053820338.1, 421 aa)
- IleS, Isoleucyl-tRNA synthetase (COG0060; EC 6.1.1.5): W908_RS06225 (WP_053820387.1, 922 aa)
- LeuS, Leucyl-tRNA synthetase (COG0495; EC 6.1.1.4): W908_RS08635 (WP_053820758.1, 819 aa)
- LysU, Lysyl-tRNA synthetase (class II) (COG1190; EC 6.1.1.6): W908_RS05395 (WP_053820790.1, 497 aa)
- PheS, Phenylalanyl-tRNA synthetase alpha subunit (COG0016; EC 6.1.1.20): W908_RS05760 (WP_053820316.1, 336 aa)
- PheT, Phenylalanyl-tRNA synthetase beta subunit (COG0072; EC 6.1.1.20): W908_RS05755 (WP_053820315.1, 787 aa)
- ProS, Prolyl-tRNA synthetase (COG0442; EC 6.1.1.15): W908_RS06190 (WP_053820381.1, 567 aa)
- SerS, Seryl-tRNA synthetase (COG0172; EC 6.1.1.11): W908_RS07685 (WP_053820622.1, 431 aa)
- TrpS, Tryptophanyl-tRNA synthetase (COG0180; EC 6.1.1.2): W908_RS06235 (WP_053820389.1, 399 aa)
- TyrS, Tyrosyl-tRNA synthetase (COG0162; EC 6.1.1.1): W908_RS01145 (WP_053819613.1, 394 aa)
- ThrS, Threonyl-tRNA synthetase (COG0441; EC 6.1.1.3): W908_RS05775 (WP_053820793.1, 630 aa)
- ValS, Valyl-tRNA synthetase (COG0525; EC 6.1.1.9): W908_RS03750 (WP_053819985.1, 915 aa)
Not found in this genome: AsnS (COG0017), GRS1 (COG0423), LysS (COG1384), MetG (COG0143), SepRS (COG2024)

Pathway or system: Aminoacyl-tRNA synthetases.
